Protein lipoylation via endogenous pathway in Actinomadura verrucosospora

Class: Protein modification. Proteins placed by automatic annotation (unreviewed entries).

Sub-pathway: protein N(6)-(lipoyl)lysine from octanoyl-[acyl-carrier-protein]
Step 1 of 2: lipoyl(octanoyl) transferase (EC 2.3.1.181). Genes: lipB (ACTIVE_8076, A0A7D3ZSB4)
  octanoyl-[ACP] + L-lysyl-[protein] = N(6)-octanoyl-L-lysyl-[protein] + holo-[ACP] + H(+) [RHEA:17665]
Step 2 of 2: lipoyl synthase (EC 2.8.1.8). Genes: lipA (ACTIVE_8074, A0A7D3ZQ94)
  [[Fe-S] cluster scaffold protein carrying a second [4Fe-4S](2+) cluster] + N(6)-octanoyl-L-lysyl-[protein] + 2 oxidized [2Fe-2S]-[ferredoxin] + 2 S-adenosyl-L-methionine + 4 H(+) = [[Fe-S] cluster scaffold protein] + N(6)-[(R)-dihydrolipoyl]-L-lysyl-[protein] + 4 Fe(3+) + 2 hydrogen sulfide + 2 5'-deoxyadenosine + 2 L-methionine + 2 reduced [2Fe-2S]-[ferredoxin] [RHEA:16585]

Not placed at a step:
Other members. Genes: ACTIVE_3289 (A0A7D3VXX9)
